EMBL GEMs Actinoalloteichus hymeniacidonis HPA177 T DSM 45092 T: Fatty Acid Degradation
Organism: Actinoalloteichus hymeniacidonis HPA177 T DSM 45092 T
3 reactions and 6 genes.
The model file names no subsystems; reactions are grouped by the subsystem or pathway that their identifiers have in BiGG, VMH, KEGG or MetaCyc, so a group may be only a fragment of its pathway.

1. Acyl-CoA dehydrogenase (butanoyl-CoA) (ACOAD1), EC 1.3.99.2
   Crotonoyl-CoA + H+ + Nicotinamide adenine dinucleotide - reduced => Butanoyl-CoA + Nicotinamide adenine dinucleotide  (cytosol)
   Genes: WP_069850709.1 or WP_069851917.1 or WP_069852103.1 or WP_084642432.1

2. Acyl-CoA dehydrogenase (hexanoyl-CoA) (ACOAD2), EC 1.3.1.44
   H+ + Trans-Hex-2-enoyl-CoA + Nicotinamide adenine dinucleotide - reduced => Hexanoyl-CoA (n-C6:0CoA) + Nicotinamide adenine dinucleotide  (cytosol)
   Genes: WP_069852103.1 or WP_084642432.1

3. Fatty acid  CoA ligase  tetradecanoate (FACOAL140)
   ATP + Coenzyme A + Tetradecanoate (n-C14:0) => AMP + Diphosphate + Tetradecanoyl-CoA (n-C14:0CoA)  (cytosol)
   Genes: WP_069849056.1 or WP_084642647.1